Protein homeostasis > ubiquitin-proteasome system > N-degron pathways > Pro/N-degron pathway > GID ubiquitination complex > ubiquitin-conjugating component GID3
Oryza sativa Kitaake, MapMan bin assignment (PLAZA 5.0)

Identifier: 19.2.1.3.1.3
Parent bin: Protein homeostasis > ubiquitin-proteasome system > N-degron pathways > Pro/N-degron pathway > GID ubiquitination complex

Genes assigned to this bin (1):
- OsKitaake10g116300
